EMBL GEMs Ehrlichia canis str Jake: Alternate Carbon Metabolism
Organism: Ehrlichia canis str Jake
12 reactions and 6 genes.
The model file names no subsystems; reactions are grouped by the subsystem or pathway that their identifiers have in BiGG, VMH, KEGG or MetaCyc, so a group may be only a fragment of its pathway.

1. Acetate-CoA ligase (ADP-forming), EC 6.2.1.13
   ATP + CoA + Propionate (n-C3:0) → ADP + Phosphate + Propanoyl-CoA  (cytosol)

2. 2-methylcitrate synthase, EC 2.3.3.5
   H2O + Oxaloacetate + Propanoyl-CoA → 2-Methylcitrate + CoA + H+  (cytosol)

3. 2-methylcitrate dehydratase, EC 4.2.1.79
   2-Methylcitrate → Cis-2-Methylaconitate + H2O  (cytosol)

4. 2-methylisocitrate dehydratase, EC 4.2.1.99
   Cis-2-Methylaconitate + H2O ⇌ Methylisocitrate  (cytosol)
   Genes: WP_044262216.1

5. Methylisocitrate lyase, EC 4.1.3.30
   Methylisocitrate ⇌ Pyruvate + Succinate  (cytosol)

6. Pyruvate synthase
   2-Oxobutanoate + CoA + Ferredoxin (oxidized form 4:2) ⇌ CO2 + H+ + Propanoyl-CoA + Ferredoxin (reduced form 4:2)  (cytosol)

7. L-fucose isomerase, EC 5.3.1.3
   D Arabinose ⇌ D-Ribulose  (cytosol)
   Genes: WP_011304385.1

8. 3,5-cyclic-nucleotide phosphodiesterase
   H2O + Cyclic diguanosine monophosphate → H+ + 5-Phosphoguanylyl(3->5)guanosine  (cytosol)
   Genes: WP_011304777.1

9. Glycerol-3-phosphate dehydrogenase (NADP), EC 1.1.1.94
   Glycerol 3-phosphate + NADP+ ⇌ Dihydroxyacetone phosphate + H+ + NADPH  (cytosol)
   Genes: WP_011304776.1

10. Aldose-1-epimerase, EC 5.1.3.3
   Beta D-Galactose → D-Galactose  (periplasm)
   Genes: WP_044262096.1

11. Phosphoglucomutase, EC 5.4.2.5
   D-Glucose 1-phosphate ⇌ D-Glucose 6-phosphate  (cytosol)
   Genes: WP_011304637.1

12. Phosphomannomutase, EC 5.4.2.8
   D-Mannose 1-phosphate ⇌ D-Mannose 6-phosphate  (cytosol)

Genes: WP_011304385.1, WP_011304777.1, WP_011304776.1, WP_044262096.1, WP_044262216.1, WP_011304637.1